Molybdopterin biosynthesis in Anopheles dirus

Class: Cofactor biosynthesis. Proteins placed by automatic annotation (unreviewed entries).

Member: molybdopterin synthase (EC 2.8.1.12). Genes: Mocs2 (A0A182ND44)
  2 [molybdopterin-synthase sulfur-carrier protein]-C-terminal-Gly-aminoethanethioate + cyclic pyranopterin phosphate + H2O = molybdopterin + 2 [molybdopterin-synthase sulfur-carrier protein]-C-terminal Gly-Gly + 2 H(+) [RHEA:26333]
Member: molybdopterin molybdotransferase (EC 2.10.1.1); molybdopterin adenylyltransferase (EC 2.7.7.75). Genes: ADIR003515 (A0A182N791)
  adenylyl-molybdopterin + molybdate = Mo-molybdopterin + AMP + H(+) [RHEA:35047]
  molybdopterin + ATP + H(+) = adenylyl-molybdopterin + diphosphate [RHEA:31331]
Member: cyclic pyranopterin monophosphate synthase (EC 4.6.1.17); GTP 3',8-cyclase (EC 4.1.99.22). Genes: ADIR007970 (A0A182NJZ0)
  (8S)-3',8-cyclo-7,8-dihydroguanosine 5'-triphosphate = cyclic pyranopterin phosphate + diphosphate [RHEA:49580]
  GTP + AH2 + S-adenosyl-L-methionine = (8S)-3',8-cyclo-7,8-dihydroguanosine 5'-triphosphate + 5'-deoxyadenosine + L-methionine + A + H(+) [RHEA:49576]
